Organism: Methylobacterium radiodurans. Proteins placed by automatic annotation (unreviewed entries).

Sub-pathway: XMP from IMP
Step 1 of 1: IMP dehydrogenase (EC 1.1.1.205). Genes: guaB (DK427_11520, A0A2U8VRF1)
  IMP + NAD(+) + H2O = XMP + NADH + H(+) [RHEA:11708]

Pathway: XMP biosynthesis via de novo pathway (purine metabolism) in Methylobacterium radiodurans.
